One subsystem of EMBL GEMs Niveispirillum irakense DSM 11586, a genome-scale metabolic model of Niveispirillum irakense DSM 11586: 118 reactions and 22 genes.
The model file names no subsystems; reactions are grouped by the subsystem or pathway that their identifiers have in BiGG, VMH, KEGG or MetaCyc, so a group may be only a fragment of its pathway.

reaction | equation | compartment | EC | gene rule | PMID
Acyl-(acyl carrier protein):phosphate acyltransferase (C12:0) | Dodecanoyl-ACP (n-C12:0ACP) + H+ + Phosphate => Acyl carrier protein + Dodecanoly-phosphate (n-C12:0) | cytosol | - | WP_051330113.1 or (WP_029013935.1 and WP_051330113.1) | -
Acyl-phosphate:glycerol-3-phosphate acyltransferase (C12:0) | Dodecanoly-phosphate (n-C12:0) + Glycerol 3-phosphate => 1-dodecanoyl-sn-glycerol 3-phosphate + H+ + Phosphate | cytosol | - | WP_035707613.1 | -
1-tetradecanoyl-sn-glycerol 3-phosphate O-acyltransferase (n-C12:0) | 1-dodecanoyl-sn-glycerol 3-phosphate + Dodecanoyl-ACP (n-C12:0ACP) => Acyl carrier protein + 1,2-didodecanoyl-sn-glycerol 3-phosphate | cytosol | 2.3.1.51 | WP_035704989.1 | -
CDP-diacylglycerol synthetase (n-C12:0) | CTP + H+ + 1,2-didodecanoyl-sn-glycerol 3-phosphate => CDP-1,2-didodecanoylglycerol + Diphosphate | cytosol | 2.7.7.41 | WP_029014751.1 | -
Phosphatidylglycerol synthase (n-C12:0) | CDP-1,2-didodecanoylglycerol + Glycerol 3-phosphate => CMP + H+ + Phosphatidylglycerophosphate (didodecanoyl, n-C12:0) | cytosol | 2.7.8.5 | WP_029014711.1 or WP_084438519.1 | -
Acylphosphatase (C12:0) | Dodecanoly-phosphate (n-C12:0) + H2O => Dodecanoate (n-C12:0) + 2 H+ + Phosphate | cytosol | - | WP_029014726.1 | -
2-acyl-glycerophospho-ethanolamine acyltransferase (n-C12:0) | 2-Acyl-sn-glycero-3-phosphoethanolamine (n-C12:0) + ATP + Dodecanoate (n-C12:0) => AMP + Phosphatidylethanolamine (didodecanoyl, n-C12:0) + Diphosphate | cytosol | - | WP_029013994.1 | -
2-acyl-glycerophospho-glycerol acyltransferase (n-C12:0) | 2-Acyl-sn-glycero-3-phosphoglycerol (n-C12:0) + ATP + Dodecanoate (n-C12:0) => AMP + Phosphatidylglycerol (didodecanoyl, n-C12:0) + Diphosphate | cytosol | - | WP_029013994.1 | -
Acyl-(acyl carrier protein):phosphate acyltransferase (C14:0) | H+ + Myristoyl-ACP (n-C14:0ACP) + Phosphate => Acyl carrier protein + Tetradecanoyl-phosphate (n-C14:0) | cytosol | - | WP_051330113.1 or (WP_029013935.1 and WP_051330113.1) | -
Acyl-phosphate:glycerol-3-phosphate acyltransferase (C14:0) | Glycerol 3-phosphate + Tetradecanoyl-phosphate (n-C14:0) => 1-tetradecanoyl-sn-glycerol 3-phosphate + H+ + Phosphate | cytosol | - | WP_035707613.1 | -
1-tetradecanoyl-sn-glycerol 3-phosphate O-acyltransferase (n-C14:0) | 1-tetradecanoyl-sn-glycerol 3-phosphate + Myristoyl-ACP (n-C14:0ACP) => Acyl carrier protein + 1,2-ditetradecanoyl-sn-glycerol 3-phosphate | cytosol | 2.3.1.51 | WP_035704989.1 | -
CDP-diacylglycerol synthetase (n-C14:0) | CTP + H+ + 1,2-ditetradecanoyl-sn-glycerol 3-phosphate => CDP-1,2-ditetradecanoylglycerol + Diphosphate | cytosol | 2.7.7.41 | WP_029014751.1 | -
Phosphatidylglycerol synthase (n-C14:0) | CDP-1,2-ditetradecanoylglycerol + Glycerol 3-phosphate => CMP + H+ + Phosphatidylglycerophosphate (ditetradecanoyl, n-C14:0) | cytosol | - | WP_029014711.1 or WP_084438519.1 | -
Acylphosphatase (C14:0) | H2O + Tetradecanoyl-phosphate (n-C14:0) => 2 H+ + Phosphate + Tetradecanoate (n-C14:0) | cytosol | - | WP_029014726.1 | -
2-acyl-glycerophospho-ethanolamine acyltransferase (n-C14:0) | 2-Acyl-sn-glycero-3-phosphoethanolamine (n-C14:0) + ATP + Tetradecanoate (n-C14:0) => AMP + Phosphatidylethanolamine (ditetradecanoyl, n-C14:0) + Diphosphate | cytosol | - | WP_029013994.1 | -
2-acyl-glycerophospho-glycerol acyltransferase (n-C14:0) | 2-Acyl-sn-glycero-3-phosphoglycerol (n-C14:0) + ATP + Tetradecanoate (n-C14:0) => AMP + Phosphatidylglycerol (ditetradecanoyl, n-C14:0) + Diphosphate | cytosol | - | WP_029013994.1 | -
Acyl-(acyl carrier protein):phosphate acyltransferase (C14:1) | H+ + Phosphate + Cis-tetradec-7-enoyl-[acyl-carrier protein] (n-C14:1) => Acyl carrier protein + Tetradecanoyl-phosphate (n-C14:1) | cytosol | - | WP_051330113.1 or (WP_029013935.1 and WP_051330113.1) | -
Acyl-phosphate:glycerol-3-phosphate acyltransferase (C14:1) | Glycerol 3-phosphate + Tetradecanoyl-phosphate (n-C14:1) => 1-tetradec-7-enoyl-sn-glycerol 3-phosphate + H+ + Phosphate | cytosol | - | WP_035707613.1 | -
1-tetradec-7-enoyl-sn-glycerol 3-phosphate O-acyltransferase (n-C14:1) | 1-tetradec-7-enoyl-sn-glycerol 3-phosphate + Cis-tetradec-7-enoyl-[acyl-carrier protein] (n-C14:1) => Acyl carrier protein + 1,2-ditetradec-7-enoyl-sn-glycerol 3-phosphate | cytosol | 2.3.1.51 | WP_035704989.1 | -
CDP-diacylglycerol synthetase (n-C14:1) | CTP + H+ + 1,2-ditetradec-7-enoyl-sn-glycerol 3-phosphate => CDP-1,2-ditetradec-7-enoylglycerol + Diphosphate | cytosol | 2.7.7.41 | WP_029014751.1 | -
Phosphatidylglycerol synthase (n-C14:1) | CDP-1,2-ditetradec-7-enoylglycerol + Glycerol 3-phosphate => CMP + H+ + Phosphatidylglycerophosphate (ditetradec-7-enoyl, n-C14:1) | cytosol | - | WP_029014711.1 or WP_084438519.1 | -
Acylphosphatase (C14:1) | H2O + Tetradecanoyl-phosphate (n-C14:1) => 2 H+ + Phosphate + Tetradecenoate (n-C14:1) | cytosol | - | WP_029014726.1 | -
2-acyl-glycerophospho-ethanolamine acyltransferase (n-C14:1) | 2-Acyl-sn-glycero-3-phosphoethanolamine (n-C14:1) + ATP + Tetradecenoate (n-C14:1) => AMP + Phosphatidylethanolamine (ditetradec-7-enoyl, n-C14:1) + Diphosphate | cytosol | - | WP_029013994.1 | -
2-acyl-glycerophospho-glycerol acyltransferase (n-C14:1) | 2-Acyl-sn-glycero-3-phosphoglycerol (n-C14:1) + ATP + Tetradecenoate (n-C14:1) => AMP + Phosphatidylglycerol (ditetradec-7-enoyl, n-C14:1) + Diphosphate | cytosol | - | WP_029013994.1 | -
Acyl-(acyl carrier protein):phosphate acyltransferase (C16:0) | H+ + Palmitoyl-ACP (n-C16:0ACP) + Phosphate => Acyl carrier protein + Hexadecanoyl-phosphate (n-C16:0) | cytosol | - | WP_051330113.1 or (WP_029013935.1 and WP_051330113.1) | -
Acyl-phosphate:glycerol-3-phosphate acyltransferase (C16:0) | Glycerol 3-phosphate + Hexadecanoyl-phosphate (n-C16:0) => 1-hexadecanoyl-sn-glycerol 3-phosphate + H+ + Phosphate | cytosol | - | WP_035707613.1 | -
1-hexadecanoyl-sn-glycerol 3-phosphate O-acyltransferase (n-C16:0) | 1-hexadecanoyl-sn-glycerol 3-phosphate + Palmitoyl-ACP (n-C16:0ACP) => Acyl carrier protein + 1,2-dihexadecanoyl-sn-glycerol 3-phosphate | cytosol | 2.3.1.51 | WP_029011969.1 or WP_035704989.1 | -
CDP-diacylglycerol synthetase (n-C16:0) | CTP + H+ + 1,2-dihexadecanoyl-sn-glycerol 3-phosphate => CDP-1,2-dihexadecanoylglycerol + Diphosphate | cytosol | 2.7.7.41 | WP_029014751.1 | -
Phosphatidylglycerol synthase (n-C16:0) | CDP-1,2-dihexadecanoylglycerol + Glycerol 3-phosphate => CMP + H+ + Phosphatidylglycerophosphate (dihexadecanoyl, n-C16:0) | cytosol | 2.7.8.5 | WP_029014711.1 or WP_084437658.1 or WP_084438519.1 | -
Phosphatidylserine syntase (n-C16:0) | CDP-1,2-dihexadecanoylglycerol + L-Serine => CMP + H+ + Phosphatidylserine (dihexadecanoyl, n-C16:0) | cytosol | 2.7.8.8 | WP_029013042.1 | -
Phosphatidylserine decarboxylase (n-C16:0) | H+ + Phosphatidylserine (dihexadecanoyl, n-C16:0) => CO2 + Phosphatidylethanolamine (dihexadecanoyl, n-C16:0) | cytosol | 4.1.1.65 | WP_029013041.1 | -
Acylphosphatase (C16:0) | H2O + Hexadecanoyl-phosphate (n-C16:0) => 2 H+ + Hexadecanoate (n-C16:0) + Phosphate | cytosol | - | WP_029014726.1 | -
2-acyl-glycerophospho-ethanolamine acyltransferase (n-C16:0) | 2-Acyl-sn-glycero-3-phosphoethanolamine (n-C16:0) + ATP + Hexadecanoate (n-C16:0) => AMP + Phosphatidylethanolamine (dihexadecanoyl, n-C16:0) + Diphosphate | cytosol | 2.3.1.40 | WP_029013994.1 | -
2-acyl-glycerophospho-glycerol acyltransferase (n-C16:0) | 2-Acyl-sn-glycero-3-phosphoglycerol (n-C16:0) + ATP + Hexadecanoate (n-C16:0) => AMP + Phosphatidylglycerol (dihexadecanoyl, n-C16:0) + Diphosphate | cytosol | - | WP_029013994.1 | -
Acyl-(acyl carrier protein):phosphate acyltransferase (C16:1) | H+ + Cis-hexadec-9-enoyl-[acyl-carrier protein] (n-C16:1) + Phosphate => Acyl carrier protein + Hexadecanoyl-phosphate (n-C16:1) | cytosol | - | WP_051330113.1 or (WP_029013935.1 and WP_051330113.1) | -
Acyl-phosphate:glycerol-3-phosphate acyltransferase (C16:1) | Glycerol 3-phosphate + Hexadecanoyl-phosphate (n-C16:1) => 1-hexadec-9-enoyl-sn-glycerol 3-phosphate + H+ + Phosphate | cytosol | - | WP_035707613.1 | -
1-hexadec-7-enoyl-sn-glycerol 3-phosphate O-acyltransferase (n-C16:1) | 1-hexadec-9-enoyl-sn-glycerol 3-phosphate + Cis-hexadec-9-enoyl-[acyl-carrier protein] (n-C16:1) => Acyl carrier protein + 1,2-dihexadec-9-enoyl-sn-glycerol 3-phosphate | cytosol | 2.3.1.51 | WP_035704989.1 | -
CDP-diacylglycerol synthetase (n-C16:1) | CTP + H+ + 1,2-dihexadec-9-enoyl-sn-glycerol 3-phosphate => CDP-1,2-dihexadec-9-enoylglycerol + Diphosphate | cytosol | 2.7.7.41 | WP_029014751.1 | -
Phosphatidylglycerol synthase (n-C16:1) | CDP-1,2-dihexadec-9-enoylglycerol + Glycerol 3-phosphate => CMP + H+ + Phosphatidylglycerophosphate (dihexadec-9-enoyl, n-C16:1) | cytosol | 2.7.8.5 | WP_029014711.1 or WP_084437658.1 or WP_084438519.1 | -
Acylphosphatase (C16:1) | H2O + Hexadecanoyl-phosphate (n-C16:1) => 2 H+ + Hexadecenoate (n-C16:1) + Phosphate | cytosol | - | WP_029014726.1 | -
2-acyl-glycerophospho-ethanolamine acyltransferase (n-C16:1) | 2-Acyl-sn-glycero-3-phosphoethanolamine (n-C16:1) + ATP + Hexadecenoate (n-C16:1) => AMP + Phosphatidylethanolamine (dihexadec-9enoyl, n-C16:1) + Diphosphate | cytosol | - | WP_029013994.1 | -
2-acyl-glycerophospho-glycerol acyltransferase (n-C16:1) | 2-Acyl-sn-glycero-3-phosphoglycerol (n-C16:1) + ATP + Hexadecenoate (n-C16:1) => AMP + Phosphatidylglycerol (dihexadec-9-enoyl, n-C16:1) + Diphosphate | cytosol | - | WP_029013994.1 | -
Acyl-(acyl carrier protein):phosphate acyltransferase (C18:0) | H+ + Octadecanoyl-ACP (n-C18:0ACP) + Phosphate => Acyl carrier protein + Octadecanoyl-phosphate (n-C18:0) | cytosol | - | WP_051330113.1 or (WP_029013935.1 and WP_051330113.1) | -
Acyl-phosphate:glycerol-3-phosphate acyltransferase (C18:0) | Glycerol 3-phosphate + Octadecanoyl-phosphate (n-C18:0) => 1-octadecanoyl-sn-glycerol 3-phosphate + H+ + Phosphate | cytosol | - | WP_035707613.1 | -
1-octadecanoyl-sn-glycerol 3-phosphate O-acyltransferase (n-C18:0) | 1-octadecanoyl-sn-glycerol 3-phosphate + Octadecanoyl-ACP (n-C18:0ACP) => Acyl carrier protein + 1,2-dioctadecanoyl-sn-glycerol 3-phosphate | cytosol | 2.3.1.51 | WP_035704989.1 | -
CDP-diacylglycerol synthetase (n-C18:0) | CTP + H+ + 1,2-dioctadecanoyl-sn-glycerol 3-phosphate => CDP-1,2-dioctadecanoylglycerol + Diphosphate | cytosol | 2.7.7.41 | WP_029014751.1 | -
Phosphatidylglycerol synthase (n-C18:0) | CDP-1,2-dioctadecanoylglycerol + Glycerol 3-phosphate => CMP + H+ + Phosphatidylglycerophosphate (dioctadecanoyl, n-C18:0) | cytosol | 2.7.8.5 | WP_029014711.1 or WP_084437658.1 or WP_084438519.1 | -
Phosphatidylserine syntase (n-C18:0) | CDP-1,2-dioctadecanoylglycerol + L-Serine => CMP + H+ + Phosphatidylserine (dioctadecanoyl, n-C18:0) | cytosol | 2.7.8.8 | WP_029013042.1 | -
Phosphatidylserine decarboxylase (n-C18:0) | H+ + Phosphatidylserine (dioctadecanoyl, n-C18:0) => CO2 + Phosphatidylethanolamine (dioctadecanoyl, n-C18:0) | cytosol | 4.1.1.65 | WP_029013041.1 | -
Acylphosphatase (C18:0) | H2O + Octadecanoyl-phosphate (n-C18:0) => 2 H+ + Octadecanoate (n-C18:0) + Phosphate | cytosol | - | WP_029014726.1 | -
2-acyl-glycerophospho-ethanolamine acyltransferase (n-C18:0) | 2-Acyl-sn-glycero-3-phosphoethanolamine (n-C18:0) + ATP + Octadecanoate (n-C18:0) => AMP + Phosphatidylethanolamine (dioctadecanoyl, n-C18:0) + Diphosphate | cytosol | 2.3.1.40 | WP_029013994.1 | -
2-acyl-glycerophospho-glycerol acyltransferase (n-C18:0) | 2-Acyl-sn-glycero-3-phosphoglycerol (n-C18:0) + ATP + Octadecanoate (n-C18:0) => AMP + Phosphatidylglycerol (dioctadecanoyl, n-C18:0) + Diphosphate | cytosol | - | WP_029013994.1 | -
Acyl-(acyl carrier protein):phosphate acyltransferase (C18:1) | H+ + Cis-octadec-11-enoyl-[acyl-carrier protein] (n-C18:1) + Phosphate => Acyl carrier protein + Octadecanoyl-phosphate (n-C18:1) | cytosol | - | WP_051330113.1 or (WP_029013935.1 and WP_051330113.1) | -
Acyl-phosphate:glycerol-3-phosphate acyltransferase (C18:1) | Glycerol 3-phosphate + Octadecanoyl-phosphate (n-C18:1) => 1-octadec-11-enoyl-sn-glycerol 3-phosphate + H+ + Phosphate | cytosol | - | WP_035707613.1 | -
1-octadec-7-enoyl-sn-glycerol 3-phosphate O-acyltransferase (n-C18:1) | 1-octadec-11-enoyl-sn-glycerol 3-phosphate + Cis-octadec-11-enoyl-[acyl-carrier protein] (n-C18:1) => Acyl carrier protein + 1,2-dioctadec-11-enoyl-sn-glycerol 3-phosphate | cytosol | 2.3.1.51 | WP_035704989.1 | -
CDP-diacylglycerol synthetase (n-C18:1) | CTP + H+ + 1,2-dioctadec-11-enoyl-sn-glycerol 3-phosphate => CDP-1,2-dioctadec-11-enoylglycerol + Diphosphate | cytosol | 2.7.7.41 | WP_029014751.1 | -
Phosphatidylglycerol synthase (n-C18:1) | CDP-1,2-dioctadec-11-enoylglycerol + Glycerol 3-phosphate => CMP + H+ + Phosphatidylglycerophosphate (dioctadec-11-enoyl, n-C18:1) | cytosol | 2.7.8.5 | WP_029014711.1 or WP_084437658.1 or WP_084438519.1 | -
Acylphosphatase (C18:1) | H2O + Octadecanoyl-phosphate (n-C18:1) => 2 H+ + Octadecenoate (n-C18:1) + Phosphate | cytosol | - | WP_029014726.1 | -
2-acyl-glycerophospho-ethanolamine acyltransferase (n-C18:1) | 2-Acyl-sn-glycero-3-phosphoethanolamine (n-C18:1) + ATP + Octadecenoate (n-C18:1) => AMP + Phosphatidylethanolamine (dioctadec-11-enoyl, n-C18:1) + Diphosphate | cytosol | - | WP_029013994.1 | -
2-acyl-glycerophospho-glycerol acyltransferase (n-C18:1) | 2-Acyl-sn-glycero-3-phosphoglycerol (n-C18:1) + ATP + Octadecenoate (n-C18:1) => AMP + Phosphatidylglycerol (dioctadec-11-enoyl, n-C18:1) + Diphosphate | cytosol | - | WP_029013994.1 | -
Diacylglycerol kinase (n-C12:0) | 1,2-Diacyl-sn-glycerol (didodecanoyl, n-C12:0) + ATP => ADP + H+ + 1,2-didodecanoyl-sn-glycerol 3-phosphate | cytosol | - | WP_051330448.1 | -
Diacylglycerol kinase (n-C14:0) | 1,2-Diacyl-sn-glycerol (ditetradecanoyl, n-C14:0) + ATP => ADP + H+ + 1,2-ditetradecanoyl-sn-glycerol 3-phosphate | cytosol | - | WP_051330448.1 | -
Diacylglycerol kinase (n-C14:1) | 1,2-Diacyl-sn-glycerol (ditetradec-7-enoyl, n-C14:1) + ATP => ADP + H+ + 1,2-ditetradec-7-enoyl-sn-glycerol 3-phosphate | cytosol | - | WP_051330448.1 | -
Diacylglycerol kinase (n-C16:0) | 1,2-Diacyl-sn-glycerol (dihexadecanoyl, n-C16:0) + ATP => ADP + H+ + 1,2-dihexadecanoyl-sn-glycerol 3-phosphate | cytosol | 2.7.1.107 | WP_051330448.1 | -
Diacylglycerol kinase (n-C16:1) | 1,2-Diacyl-sn-glycerol (dihexadec-9-enoyl, n-C16:1) + ATP => ADP + H+ + 1,2-dihexadec-9-enoyl-sn-glycerol 3-phosphate | cytosol | - | WP_051330448.1 | -
Diacylglycerol kinase (n-C18:0) | 1,2-Diacyl-sn-glycerol (dioctadecanoyl, n-C18:0) + ATP => ADP + H+ + 1,2-dioctadecanoyl-sn-glycerol 3-phosphate | cytosol | - | WP_051330448.1 | -
Diacylglycerol kinase (n-C18:1) | 1,2-Diacyl-sn-glycerol (dioctadec-11-enoyl, n-C18:1) + ATP => ADP + H+ + 1,2-dioctadec-11-enoyl-sn-glycerol 3-phosphate | cytosol | - | WP_051330448.1 | -
Lysophospholipase L2 (2-acylglycerophosphotidate, n-C18:1) | 2-octadec-11-enoyl-sn-glycerol 3-phosphate + H2O => Glycerol 3-phosphate + 2 H+ + Octadecenoate (n-C18:1) | cytosol | - | WP_084438259.1 | -
Glycerol-3-phosphate dehydrogenase (NAD) | Glycerol 3-phosphate + Nicotinamide adenine dinucleotide <=> Dihydroxyacetone phosphate + H+ + Nicotinamide adenine dinucleotide - reduced | cytosol | 1.1.1.94 | WP_029014062.1 or WP_084437878.1 | -
Glycerol-3-phosphate dehydrogenase (NADP) | Dihydroxyacetone phosphate + H+ + Nicotinamide adenine dinucleotide phosphate - reduced => Glycerol 3-phosphate + Nicotinamide adenine dinucleotide phosphate | cytosol | 1.1.1.94 | WP_029014062.1 | -
Lysophospholipase L2 (2-acylglycerophosphoethanolamine, n-C16:0) | 2-Acyl-sn-glycero-3-phosphoethanolamine (n-C16:0) + H2O => Sn-Glycero-3-phosphoethanolamine + H+ + Hexadecanoate (n-C16:0) | cytosol | 3.1.1.5 | WP_084438259.1 | -
Glycerophosphodiester phosphodiesterase (Glycerophosphoethanolamine) | Sn-Glycero-3-phosphoethanolamine + H2O => Ethanolamine + Glycerol 3-phosphate + H+ | cytosol | 3.1.4.46 | WP_029012390.1 or WP_029012398.1 or WP_051330477.1 | -
Lysophospholipase L2 (2-acylglycerophosphoethanolamine, n-C18:0) | 2-Acyl-sn-glycero-3-phosphoethanolamine (n-C18:0) + H2O => Sn-Glycero-3-phosphoethanolamine + H+ + Octadecanoate (n-C18:0) | cytosol | 3.1.1.5 | WP_084438259.1 | -
Lysophospholipase L2 (2-acylglycerophosphoglycerol, n-C12:0) | 2-Acyl-sn-glycero-3-phosphoglycerol (n-C12:0) + H2O => Dodecanoate (n-C12:0) + Glycerophosphoglycerol + H+ | cytosol | - | WP_084438259.1 | -
Glycerophosphodiester phosphodiesterase (Glycerophosphoglycerol) | Glycerophosphoglycerol + H2O => Glycerol + Glycerol 3-phosphate + H+ | cytosol | 3.1.4.46 | WP_029012390.1 or WP_051330477.1 | -
Lysophospholipase L2 (2-acylglycerophosphoglycerol, n-C14:0) | 2-Acyl-sn-glycero-3-phosphoglycerol (n-C14:0) + H2O => Glycerophosphoglycerol + H+ + Tetradecanoate (n-C14:0) | cytosol | - | WP_084438259.1 | -
Lysophospholipase L2 (2-acylglycerophosphoglycerol, n-C14:1) | 2-Acyl-sn-glycero-3-phosphoglycerol (n-C14:1) + H2O => Glycerophosphoglycerol + H+ + Tetradecenoate (n-C14:1) | cytosol | - | WP_084438259.1 | -
Lysophospholipase L2 (2-acylglycerophosphoglycerol, n-C16:0) | 2-Acyl-sn-glycero-3-phosphoglycerol (n-C16:0) + H2O => Glycerophosphoglycerol + H+ + Hexadecanoate (n-C16:0) | cytosol | - | WP_084438259.1 | -
Lysophospholipase L2 (2-acylglycerophosphoglycerol, n-C16:1) | 2-Acyl-sn-glycero-3-phosphoglycerol (n-C16:1) + H2O => Glycerophosphoglycerol + H+ + Hexadecenoate (n-C16:1) | cytosol | - | WP_084438259.1 | -
Phosphatidate phosphatase (periplasmic, n-C12:0) | H2O + 1,2-didodecanoyl-sn-glycerol 3-phosphate => 1,2-Diacyl-sn-glycerol (didodecanoyl, n-C12:0) + Phosphate | periplasm | - | - | -
Phosphatidate phosphatase (periplasmic, n-C14:0) | H2O + 1,2-ditetradecanoyl-sn-glycerol 3-phosphate => 1,2-Diacyl-sn-glycerol (ditetradecanoyl, n-C14:0) + Phosphate | periplasm | - | - | -
Phosphatidate phosphatase (periplasmic, n-C14:1) | H2O + 1,2-ditetradec-7-enoyl-sn-glycerol 3-phosphate => 1,2-Diacyl-sn-glycerol (ditetradec-7-enoyl, n-C14:1) + Phosphate | periplasm | - | - | -
Phosphatidate phosphatase (periplasmic, n-C16:0) | H2O + 1,2-dihexadecanoyl-sn-glycerol 3-phosphate => 1,2-Diacyl-sn-glycerol (dihexadecanoyl, n-C16:0) + Phosphate | periplasm | 3.1.3.4 | - | -
Phosphatidate phosphatase (periplasmic, n-C16:1) | H2O + 1,2-dihexadec-9-enoyl-sn-glycerol 3-phosphate => 1,2-Diacyl-sn-glycerol (dihexadec-9-enoyl, n-C16:1) + Phosphate | periplasm | - | - | -
Phosphatidylglycerol phosphate phosphatase (periplasm, n-C14:0) | H2O + Phosphatidylglycerophosphate (didodecanoyl, n-C12:0) => Phosphatidylglycerol (didodecanoyl, n-C12:0) + Phosphate | periplasm | 3.1.3.27 | - | -
Phospholipase A1 (phosphatidylglycerol, n-C12:0) (periplasm) | H2O + Phosphatidylglycerol (didodecanoyl, n-C12:0) => 2-Acyl-sn-glycero-3-phosphoglycerol (n-C12:0) + Dodecanoate (n-C12:0) + H+ | periplasm | - | - | -
Phosphatidylglycerol phosphate phosphatase (periplasm, n-C14:0) | H2O + Phosphatidylglycerophosphate (ditetradecanoyl, n-C14:0) => Phosphatidylglycerol (ditetradecanoyl, n-C14:0) + Phosphate | periplasm | - | - | -
Phospholipase A1 (phosphatidylglycerol, n-C14:0) (periplasm) | H2O + Phosphatidylglycerol (ditetradecanoyl, n-C14:0) => 2-Acyl-sn-glycero-3-phosphoglycerol (n-C14:0) + H+ + Tetradecanoate (n-C14:0) | periplasm | - | - | -
Phosphatidylglycerol phosphate phosphatase (periplasm, n-C14:1) | H2O + Phosphatidylglycerophosphate (ditetradec-7-enoyl, n-C14:1) => Phosphatidylglycerol (ditetradec-7-enoyl, n-C14:1) + Phosphate | periplasm | - | - | -
Phospholipase A1 (phosphatidylglycerol, n-C14:1) (periplasm) | H2O + Phosphatidylglycerol (ditetradec-7-enoyl, n-C14:1) => 2-Acyl-sn-glycero-3-phosphoglycerol (n-C14:1) + H+ + Tetradecenoate (n-C14:1) | periplasm | - | - | -
Phosphatidylglycerol phosphate phosphatase (periplasm, n-C16:0) | H2O + Phosphatidylglycerophosphate (dihexadecanoyl, n-C16:0) => Phosphatidylglycerol (dihexadecanoyl, n-C16:0) + Phosphate | periplasm | 3.1.3.27 | - | -
Phospholipase A1 (phosphatidylglycerol, n-C16:0) (periplasm) | H2O + Phosphatidylglycerol (dihexadecanoyl, n-C16:0) => 2-Acyl-sn-glycero-3-phosphoglycerol (n-C16:0) + H+ + Hexadecanoate (n-C16:0) | periplasm | - | - | -
Phosphatidylglycerol phosphate phosphatase (periplasm, n-C16:1) | H2O + Phosphatidylglycerophosphate (dihexadec-9-enoyl, n-C16:1) => Phosphatidylglycerol (dihexadec-9-enoyl, n-C16:1) + Phosphate | periplasm | 3.1.3.27 | - | -
Phospholipase A1 (phosphatidylglycerol, n-C16:1) (periplasm) | H2O + Phosphatidylglycerol (dihexadec-9-enoyl, n-C16:1) => 2-Acyl-sn-glycero-3-phosphoglycerol (n-C16:1) + H+ + Hexadecenoate (n-C16:1) | periplasm | - | - | -
Phosphatidylglycerol phosphate phosphatase (periplasm, n-C18:0) | H2O + Phosphatidylglycerophosphate (dioctadecanoyl, n-C18:0) => Phosphatidylglycerol (dioctadecanoyl, n-C18:0) + Phosphate | periplasm | 3.1.3.27 | - | -
Cardiolipin synthase (periplasmic, n-C18:0) | 2 Phosphatidylglycerol (dioctadecanoyl, n-C18:0) <=> Cardiolipin (tetraoctadecanoyl, n-C18:0) + Glycerol | periplasm | - | WP_084438275.1 | -
Cardiolipin hydrolase (periplasm, n-C18:0) | Cardiolipin (tetraoctadecanoyl, n-C18:0) + H2O => H+ + 1,2-dioctadecanoyl-sn-glycerol 3-phosphate + Phosphatidylglycerol (dioctadecanoyl, n-C18:0) | periplasm | - | - | -
Phosphatidate phosphatase (periplasmic, n-C18:0) | H2O + 1,2-dioctadecanoyl-sn-glycerol 3-phosphate => 1,2-Diacyl-sn-glycerol (dioctadecanoyl, n-C18:0) + Phosphate | periplasm | - | - | -
Phospholipase A2 (phosphatidate, n-C18:0) (periplasm) | H2O + 1,2-dioctadecanoyl-sn-glycerol 3-phosphate => 1-octadecanoyl-sn-glycerol 3-phosphate + H+ + Octadecanoate (n-C18:0) | periplasm | 3.1.1.4 | - | -
Lysophospholipase L1 (2-acylglycerophosphotidate, n-C18:0) (periplasm) | 1-octadecanoyl-sn-glycerol 3-phosphate + H2O => Glycerol 3-phosphate + H+ + Octadecanoate (n-C18:0) | periplasm | 3.1.1.5 | WP_029012467.1 | -
Phospholipase A1 (phosphatidylglycerol, n-C18:0) (periplasm) | H2O + Phosphatidylglycerol (dioctadecanoyl, n-C18:0) => 2-Acyl-sn-glycero-3-phosphoglycerol (n-C18:0) + H+ + Octadecanoate (n-C18:0) | periplasm | - | - | -
Phospholipase A2 (phosphatidylglycerol, n-C18:0) (periplasm) | H2O + Phosphatidylglycerol (dioctadecanoyl, n-C18:0) => 1-Acyl-sn-glycero-3-phosphoglycerol (n-C18:0) + H+ + Octadecanoate (n-C18:0) | periplasm | - | - | -
Lysophospholipase L1 (2-acylglycerophosphoglycerol, n-C18:0) (periplasm) | 1-Acyl-sn-glycero-3-phosphoglycerol (n-C18:0) + H2O => Glycerophosphoglycerol + H+ + Octadecanoate (n-C18:0) | periplasm | - | WP_029012467.1 | -
Cardiolipin synthase (periplasmic, n-C18:1) | 2 Phosphatidylglycerol (dioctadec-11-enoyl, n-C18:1) <=> Cardiolipin (tetraoctadec-11-enoyl, n-C18:1) + Glycerol | periplasm | - | WP_084438275.1 | -
Cardiolipin hydrolase (periplasm, n-C18:1) | Cardiolipin (tetraoctadec-11-enoyl, n-C18:1) + H2O => H+ + 1,2-dioctadec-11-enoyl-sn-glycerol 3-phosphate + Phosphatidylglycerol (dioctadec-11-enoyl, n-C18:1) | periplasm | - | - | -
Phosphatidate phosphatase (periplasmic, n-C18:1) | H2O + 1,2-dioctadec-11-enoyl-sn-glycerol 3-phosphate => 1,2-Diacyl-sn-glycerol (dioctadec-11-enoyl, n-C18:1) + Phosphate | periplasm | - | - | -
Phospholipase A1 (phosphatidate, n-C18:1) (periplasm) | H2O + 1,2-dioctadec-11-enoyl-sn-glycerol 3-phosphate => 2-octadec-11-enoyl-sn-glycerol 3-phosphate + Octadecenoate (n-C18:1) | periplasm | - | - | -
Phospholipase A1 (phosphatidylglycerol, n-C18:1) (periplasm) | H2O + Phosphatidylglycerol (dioctadec-11-enoyl, n-C18:1) => 2-Acyl-sn-glycero-3-phosphoglycerol (n-C18:1) + H+ + Octadecenoate (n-C18:1) | periplasm | - | - | -
Phospholipase A2 (phosphatidylglycerol, n-C18:1) (periplasm) | H2O + Phosphatidylglycerol (dioctadec-11-enoyl, n-C18:1) => 1-Acyl-sn-glycero-3-phosphoglycerol (n-C18:1) + H+ + Octadecenoate (n-C18:1) | periplasm | - | - | -
Lysophospholipase L1 (2-acylglycerophosphoglycerol, n-C18:1) (periplasm) | 1-Acyl-sn-glycero-3-phosphoglycerol (n-C18:1) + H2O => Glycerophosphoglycerol + H+ + Octadecenoate (n-C18:1) | periplasm | - | WP_029012467.1 | -
Phosphatidylglycerol phosphate phosphatase (periplasm, n-C18:1) | H2O + Phosphatidylglycerophosphate (dioctadec-11-enoyl, n-C18:1) => Phosphatidylglycerol (dioctadec-11-enoyl, n-C18:1) + Phosphate | periplasm | 3.1.3.27 | - | -
Phospholipase A1 (phosphatidylethanolamine, n-C12:0) (periplasm) | H2O + Phosphatidylethanolamine (didodecanoyl, n-C12:0) => 2-Acyl-sn-glycero-3-phosphoethanolamine (n-C12:0) + Dodecanoate (n-C12:0) + H+ | periplasm | - | - | -
Phospholipase A1 (phosphatidylethanolamine, n-C14:0) (periplasm) | H2O + Phosphatidylethanolamine (ditetradecanoyl, n-C14:0) => 2-Acyl-sn-glycero-3-phosphoethanolamine (n-C14:0) + H+ + Tetradecanoate (n-C14:0) | periplasm | - | - | -
Phospholipase A1 (phosphatidylethanolamine, n-C14:1) (periplasm) | H2O + Phosphatidylethanolamine (ditetradec-7-enoyl, n-C14:1) => 2-Acyl-sn-glycero-3-phosphoethanolamine (n-C14:1) + H+ + Tetradecenoate (n-C14:1) | periplasm | - | - | -
Phospholipase A1 (phosphatidylethanolamine, n-C16:0) (periplasm) | H2O + Phosphatidylethanolamine (dihexadecanoyl, n-C16:0) => 2-Acyl-sn-glycero-3-phosphoethanolamine (n-C16:0) + H+ + Hexadecanoate (n-C16:0) | periplasm | 3.1.1.32 | - | -
Phospholipase A1 (phosphatidylethanolamine, n-C16:1) (periplasm) | H2O + Phosphatidylethanolamine (dihexadec-9enoyl, n-C16:1) => 2-Acyl-sn-glycero-3-phosphoethanolamine (n-C16:1) + H+ + Hexadecenoate (n-C16:1) | periplasm | - | - | -
Phospholipase A1 (phosphatidylethanolamine, n-C18:0) (periplasm) | H2O + Phosphatidylethanolamine (dioctadecanoyl, n-C18:0) => 2-Acyl-sn-glycero-3-phosphoethanolamine (n-C18:0) + H+ + Octadecanoate (n-C18:0) | periplasm | 3.1.1.32 | - | -
Phospholipase A1 (phosphatidylethanolamine, n-C18:1) (periplasm) | H2O + Phosphatidylethanolamine (dioctadec-11-enoyl, n-C18:1) => 2-Acyl-sn-glycero-3-phosphoethanolamine (n-C18:1) + H+ + Octadecenoate (n-C18:1) | periplasm | - | - | -

Subsystem: Glycerophospholipid metabolism